Folate biosynthesis - Littorina saxatilis
KEGG pathway lsax00790
Organism: Littorina saxatilis (Eukaryotes > Animals > other Protostomes > Mollusks)
Projected from a reference pathway through KEGG orthologs, so not all of it need apply to this organism.
Only part of this genome's gene assignments is listed here.
Class: Metabolism > Metabolism of cofactors and vitamins

## Tetrahydrobiopterin biosynthesis, GTP => BH4 (module M00842, complete in this genome)
(1) GTP => Formamidopyrimidine nucleoside triphosphate. GTP + H2O <=> Formamidopyrimidine nucleoside triphosphate (R00428, EC 3.5.4.16). Catalysed by GTP cyclohydrolase IA: 138953740.
(2) Formamidopyrimidine nucleoside triphosphate => 2,5-Diaminopyrimidine nucleoside triphosphate. Formamidopyrimidine nucleoside triphosphate + H2O <=> 2,5-Diaminopyrimidine nucleoside triphosphate + Formate (R05046, EC 3.5.4.16). Catalysed by GTP cyclohydrolase IA: 138953740.
(3) 2,5-Diaminopyrimidine nucleoside triphosphate <=> 2,5-Diamino-6-(5'-triphosphoryl-3',4'-trihydroxy-2'-oxopentyl)-amino-4-oxopyrimidine (R05048, EC 3.5.4.16). Catalysed by GTP cyclohydrolase IA: 138953740.
(4) 2,5-Diamino-6-(5'-triphosphoryl-3',4'-trihydroxy-2'-oxopentyl)-amino-4-oxopyrimidine => 7,8-Dihydroneopterin 3'-triphosphate. 7,8-Dihydroneopterin 3'-triphosphate + H2O <=> 2,5-Diamino-6-(5'-triphosphoryl-3',4'-trihydroxy-2'-oxopentyl)-amino-4-oxopyrimidine (R04639, EC 3.5.4.16). Catalysed by GTP cyclohydrolase IA: 138953740.
(5) 7,8-Dihydroneopterin 3'-triphosphate => 6-Pyruvoyltetrahydropterin. 7,8-Dihydroneopterin 3'-triphosphate <=> 6-Pyruvoyltetrahydropterin + Triphosphate (R04286, EC 4.2.3.12). Catalysed by 6-pyruvoyltetrahydropterin/6-carboxytetrahydropterin synthase: 138981025.
(6) 6-Pyruvoyltetrahydropterin => Tetrahydrobiopterin. Tetrahydrobiopterin + 2 NADP+ <=> 6-Pyruvoyltetrahydropterin + 2 NADPH + 2 H+ (R08208, EC 1.1.1.153). Catalysed by sepiapterin reductase: 138982699.

## Molybdenum cofactor biosynthesis, GTP => molybdenum cofactor (module M00880, complete in this genome)
(1) GTP => (8S)-3',8-Cyclo-7,8-dihydroguanosine 5'-triphosphate. GTP + S-Adenosyl-L-methionine + Reduced acceptor <=> (8S)-3',8-Cyclo-7,8-dihydroguanosine 5'-triphosphate + 5'-Deoxyadenosine + L-Methionine + Acceptor (R09394, EC 4.1.99.22). Catalysed by GTP 3',8-cyclase / cyclic pyranopterin monophosphate synthase: 138953708.
(2) (8S)-3',8-Cyclo-7,8-dihydroguanosine 5'-triphosphate => Precursor Z. (8S)-3',8-Cyclo-7,8-dihydroguanosine 5'-triphosphate + H2O <=> Precursor Z + Diphosphate (R11372, EC 4.6.1.17). Catalysed by GTP 3',8-cyclase / cyclic pyranopterin monophosphate synthase: 138953708.
(3) Precursor Z => Molybdopterin. Precursor Z + 2 Thiocarboxy-[sulfur-carrier protein] <=> Molybdopterin + 2 Sulfur-carrier protein (R09395, EC 2.8.1.12). Catalysed by molybdopterin synthase catalytic subunit: 138947220.
(4) Molybdopterin => Adenylated molybdopterin. ATP + Molybdopterin <=> Diphosphate + Adenylated molybdopterin (R09726, EC 2.7.7.75). Catalysed by gephyrin: 138953296.
(5) Adenylated molybdopterin => Molybdoenzyme molybdenum cofactor. Adenylated molybdopterin + Molybdate <=> Molybdoenzyme molybdenum cofactor + AMP + H2O (R09735, EC 2.10.1.1). Catalysed by gephyrin: 138953296.

## Tetrahydrofolate biosynthesis, GTP => THF (module M00126, partly present)
(1) GTP => Formamidopyrimidine nucleoside triphosphate. Reaction R00428 (138953740), as in step 1 of module M00842.
(2) Formamidopyrimidine nucleoside triphosphate => 2,5-Diaminopyrimidine nucleoside triphosphate. Reaction R05046 (138953740), as in step 2 of module M00842.
(3) 2,5-Diaminopyrimidine nucleoside triphosphate => 2,5-Diamino-6-(5'-triphosphoryl-3',4'-trihydroxy-2'-oxopentyl)-amino-4-oxopyrimidine. Reaction R05048 (138953740), as in step 3 of module M00842.
(4) 2,5-Diamino-6-(5'-triphosphoryl-3',4'-trihydroxy-2'-oxopentyl)-amino-4-oxopyrimidine => 7,8-Dihydroneopterin 3'-triphosphate. Reaction R04639 (138953740), as in step 4 of module M00842.
(5) 7,8-Dihydroneopterin 3'-triphosphate => Dihydroneopterin phosphate. Reaction R04638.
(6) Dihydroneopterin phosphate => 7,8-Dihydroneopterin. Reaction R04621.
- Alternative to steps 5-6: 7,8-Dihydroneopterin 3'-triphosphate => 7,8-Dihydroneopterin. 7,8-Dihydroneopterin 3'-triphosphate + 3 H2O <=> 7,8-Dihydroneopterin + 3 Orthophosphate (R04620, EC 3.1.3.1). Catalysed by alkaline phosphatase: 138969097, 138969101, 138978911, 138978913.
(7) 7,8-Dihydroneopterin => 6-(Hydroxymethyl)-7,8-dihydropterin. Reaction R03504.
(8) 6-(Hydroxymethyl)-7,8-dihydropterin => 6-Hydroxymethyl-7,8-dihydropterin diphosphate. Reaction R03503.
(9) From the product of step 7: 6-(Hydroxymethyl)-7,8-dihydropterin => Dihydropteroate. Reaction R03066.
(10) From the product of step 8: 6-Hydroxymethyl-7,8-dihydropterin diphosphate => Dihydropteroate. Reaction R03067.
(11) Dihydropteroate => Dihydrofolate. ATP + Dihydropteroate + L-Glutamate <=> ADP + Orthophosphate + Dihydrofolate (R02237, EC 6.3.2.17). Catalysed by folylpolyglutamate synthase: 138948719.
(12) Dihydrofolate <=> Tetrahydrofolate. Tetrahydrofolate + NAD+ <=> Dihydrofolate + NADH + H+ (R00936, EC 1.5.1.3). Catalysed by dihydrofolate reductase: 138953778. Alternatively: Tetrahydrofolate + NADP+ <=> Dihydrofolate + NADPH + H+ (R00939, EC 1.5.1.3). Catalysed by dihydrofolate reductase: 138953778.

## Further reactions
- 7,8-Dihydroneopterin 3'-triphosphate => 6-Carboxy-5,6,7,8-tetrahydropterin. 7,8-Dihydroneopterin 3'-triphosphate + H2O <=> 6-Carboxy-5,6,7,8-tetrahydropterin + Acetaldehyde + Triphosphate (R09959, EC 4.1.2.50). Catalysed by 6-pyruvoyltetrahydropterin/6-carboxytetrahydropterin synthase: 138981025.
- Dihydrofolate <=> Folate. Dihydrofolate + NAD+ <=> Folate + NADH + H+ (R02235, EC 1.5.1.3). Catalysed by dihydrofolate reductase: 138953778.
- Folate => Tetrahydrofolate. Tetrahydrofolate + 2 NAD+ <=> Folate + 2 NADH + 2 H+ (R00937, EC 1.5.1.3). Catalysed by dihydrofolate reductase: 138953778.
- Tetrahydrofolate <=> THF-L-glutamate. ATP + Tetrahydrofolate + L-Glutamate <=> ADP + Orthophosphate + THF-L-glutamate (R00942, EC 6.3.2.17). Catalysed by folylpolyglutamate synthase: 138948719.
- Folate => Tetrahydrofolate. Tetrahydrofolate + 2 NADP+ <=> Folate + 2 NADPH + 2 H+ (R00940, EC 1.5.1.3). Catalysed by dihydrofolate reductase: 138953778.
- Dihydrofolate <=> Folate. Dihydrofolate + NADP+ <=> Folate + NADPH + H+ (R02236, EC 1.5.1.3). Catalysed by dihydrofolate reductase: 138953778.
- 6-Lactoyl-5,6,7,8-tetrahydropterin => Tetrahydrobiopterin. Tetrahydrobiopterin + NADP+ <=> 6-Lactoyl-5,6,7,8-tetrahydropterin + NADPH + H+ (R01813, EC 1.1.1.153). Catalysed by sepiapterin reductase: 138982699.
- 4a-Hydroxytetrahydrobiopterin => Dihydrobiopterin. 4a-Hydroxytetrahydrobiopterin <=> Dihydrobiopterin + H2O (R04734, EC 4.2.1.96). Catalysed by 4a-hydroxytetrahydrobiopterin dehydratase: 138974267.
- Dihydrobiopterin <=> Tetrahydrobiopterin. Dihydrobiopterin + NADH + H+ <=> Tetrahydrobiopterin + NAD+ (R01793, EC 1.5.1.34). Catalysed by dihydropteridine reductase: 138981723.
- Tetrahydrobiopterin => 4a-Hydroxytetrahydrobiopterin. L-Tyrosine + Tetrahydrobiopterin + Oxygen <=> 3,4-Dihydroxy-L-phenylalanine + 4a-Hydroxytetrahydrobiopterin (R07212, EC 1.14.16.2). Catalysed by tyrosine 3-monooxygenase: 138963174.
- Dihydrobiopterin <=> Tetrahydrobiopterin. Dihydrobiopterin + NADPH + H+ <=> Tetrahydrobiopterin + NADP+ (R01794, EC 1.5.1.34). Catalysed by dihydropteridine reductase: 138981723.
- 7,8-Dihydrobiopterin => Tetrahydrobiopterin. Tetrahydrobiopterin + NADP+ <=> 7,8-Dihydrobiopterin + NADPH + H+ (R11765, EC 1.5.1.3). Catalysed by dihydrofolate reductase: 138953778.
- Sepiapterin => 7,8-Dihydrobiopterin. 7,8-Dihydrobiopterin + NADP+ <=> Sepiapterin + NADPH + H+ (R02975, EC 1.1.1.153). Catalysed by sepiapterin reductase: 138982699.
- 6-Pyruvoyltetrahydropterin => 6-(1'-Hydroxy-2'-oxopropyl)-tetrahydropterin. 6-(1'-Hydroxy-2'-oxopropyl)-tetrahydropterin + NADP+ <=> 6-Pyruvoyltetrahydropterin + NADPH + H+ (R11763, EC 1.1.1.153). Catalysed by sepiapterin reductase: 138982699.
- Molybdoenzyme molybdenum cofactor => Thio-molybdenum cofactor. Molybdoenzyme molybdenum cofactor + L-Cysteine + Reduced acceptor + H+ <=> Thio-molybdenum cofactor + L-Alanine + H2O + Acceptor (R11583, EC 2.8.1.9). Catalysed by molybdenum cofactor sulfurtransferase: 138946843.
- THF-polyglutamate <=> THF-polyglutamate. ATP + THF-polyglutamate(n) + L-Glutamate <=> ADP + Orthophosphate + THF-polyglutamate(n+1) (R04241, EC 6.3.2.17). Catalysed by folylpolyglutamate synthase: 138948719.
- THF-polyglutamate => Tetrahydrofolate. THF-polyglutamate + (n-1) H2O <=> Tetrahydrofolate + (n-1) L-Glutamate (R04242, EC 3.4.19.9). Catalysed by gamma-glutamyl hydrolase: 138960117, 138960195.

## Modules complete in this genome
- Tetrahydrobiopterin biosynthesis, GTP => BH4 (M00842)
- Molybdenum cofactor biosynthesis, GTP => molybdenum cofactor (M00880)
